# RNA processing > pre-mRNA splicing > U2-type-intron-specific major spliceosome > U4/U6 U5 small nuclear ribonucleoprotein particle (snRNP) > protein factor (SNU23)

Organism: Olea europaea
Source: MapMan bin assignment (PLAZA 5.0)

Genes assigned to this bin (1):
- Oeu013219.2

Identifier: 16.2.1.5.2
Parent bin: RNA processing > pre-mRNA splicing > U2-type-intron-specific major spliceosome > U4/U6 U5 small nuclear ribonucleoprotein particle (snRNP)
